Sphingolipid metabolism in Fusarium euwallaceae

Class: Lipid metabolism. Proteins placed by automatic annotation (unreviewed entries).

Member: sphingolipid 4-desaturase (EC 1.14.19.17). Genes: BHE90_016454 (A0A430L0C0)
  an N-acylsphinganine + 2 Fe(II)-[cytochrome b5] + O2 + 2 H(+) = an N-acylsphing-4-enine + 2 Fe(III)-[cytochrome b5] + 2 H2O [RHEA:46544]
Other members. Genes: BHE90_012539 (A0A430LBC3), BHE90_006210 (A0A430LUA9), BHE90_001740 (A0A430M6S8)
